KBase model GCF_000013445.1: Propanoate metabolism
Organism: Methanospirillum hungatei JF-1
3 reactions and 2 genes.
The model file names no subsystems; reactions are grouped by the subsystem or pathway that their identifiers have in BiGG, VMH, KEGG or MetaCyc, so a group may be only a fragment of its pathway.

reaction | equation | compartment | EC | gene rule | PMID
ATP:propanoate adenylyltransferase | PPi + Propionyladenylate -> ATP + Propionate | cytosol | 6.2.1.1, 6.2.1.17 | acs [MHUN_RS01810] and MHUN_RS03105 and acs [MHUN_RS08985] and acs [MHUN_RS02960] | -
Propanoate:CoA ligase (ADP-forming) | ATP + CoA + Propionate <-> ADP + Phosphate + Propionyl-CoA | cytosol | 6.2.1.13 | acs [MHUN_RS01810] and MHUN_RS03105 and acs [MHUN_RS08985] and acs [MHUN_RS02960] | -
Propionyladenylate:CoA propionyltransferase | CoA + Propionyladenylate -> AMP + H+ + Propionyl-CoA | cytosol | 6.2.1.1, 6.2.1.17 | MHUN_RS03105 and acs [MHUN_RS01810] and acs [MHUN_RS02960] and acs [MHUN_RS08985] | -